A KEGG organism pathway
Organism: Pseudorca crassidens (false killer whale)
Genes are placed on KEGG's reference pathway by orthology. The organism may not use every step.
Only part of this genome's gene assignments is listed here.

Reactions:
L-Cysteate => Taurine. L-Cysteate <=> Taurine + CO2 (R01682, EC 4.1.1.15). Catalysed by glutamate decarboxylase: GAD2 (137205375), GAD1 (137226537).
Taurine => 5-L-Glutamyl-taurine. (5-L-Glutamyl)-peptide + Taurine <=> Peptide + 5-L-Glutamyl-taurine (R01687, EC 2.3.2.2). Catalysed by gamma-glutamyltranspeptidase / glutathione hydrolase / leukotriene-C4 hydrolase: GGT1 (137203607).
3-Sulfino-L-alanine => Hypotaurine. 3-Sulfino-L-alanine <=> Hypotaurine + CO2 (R02466, EC 4.1.1.15). Catalysed by glutamate decarboxylase: GAD2, GAD1.

The pathway described above: Taurine and hypotaurine metabolism - Pseudorca crassidens (false killer whale)
KEGG pathway pcrs00430
Class: Metabolism > Metabolism of other amino acids
